FAD biosynthesis in Clostridium neonatale

Class: Cofactor biosynthesis. Proteins placed by automatic annotation (unreviewed entries).

Sub-pathway: FAD from FMN
Step 1 of 1: FAD synthase (EC 2.7.7.2); riboflavin kinase (EC 2.7.1.26). Genes: CQ394_08750 (A0A2A7MJQ4)
  FMN + ATP + H(+) = FAD + diphosphate [RHEA:17237]
  riboflavin + ATP = FMN + ADP + H(+) [RHEA:14357]
